Glycerolipid metabolism - Helicobacter winghamensis
KEGG pathway hwi00561
Organism: Helicobacter winghamensis (Prokaryotes > Bacteria > Campylobacterota > Helicobacter)
Projected from a reference pathway through KEGG orthologs, so not all of it need apply to this organism.
Class: Metabolism > Lipid metabolism

Reactions
  1-Acyl-sn-glycerol 3-phosphate => Phosphatidate. Phosphatidate + CoA <=> 1-Acyl-sn-glycerol 3-phosphate + Acyl-CoA (R02241, EC 2.3.1.51). Catalysed by 1-acyl-sn-glycerol-3-phosphate acyltransferase: A0Z60_05425.
  Acyl phosphate + sn-Glycerol 3-phosphate => 1-Acyl-sn-glycerol 3-phosphate. Acyl phosphate + sn-Glycerol 3-phosphate <=> 1-Acyl-sn-glycerol 3-phosphate + Orthophosphate (R12241, EC 2.3.1.275). Catalysed by acyl phosphate:glycerol-3-phosphate acyltransferase: plsY (A0Z60_00965).
  1,2-Diacyl-sn-glycerol => Phosphatidate. ATP + 1,2-Diacyl-sn-glycerol <=> ADP + Phosphatidate (R02240, EC 2.7.1.107). Catalysed by diacylglycerol kinase (ATP): A0Z60_07925.
  Glycerol <=> D-Glyceraldehyde. Glycerol + NADP+ <=> D-Glyceraldehyde + NADPH + H+ (R01041, EC 1.1.1.2). Catalysed by alcohol dehydrogenase (NADP+): A0Z60_07265.
  Acyl-[acyl-carrier protein] => Acyl phosphate. Acyl-[acyl-carrier protein] + Orthophosphate <=> Acyl phosphate + Acyl-carrier protein (R12240, EC 2.3.1.274). Catalysed by phosphate acyltransferase: plsX (A0Z60_08255).
